Organism: Homo sapiens
Evidence: text mining, prediction, high-throughput screens or automatic expansion of pathway diagrams; not curated as such by hand

Text-mined or predicted regulation:
Transcription factors without a cited paper, each regulates transcription of [this gene product]: CEBPA, CTCF, ETS1, FOS, FOXA1, FOXP1, GATA2, GATA3, HNF4A, SPI1, STAT1, TP53 [PAZAR, DoRothEA confidence D]; SREBF1 [ReMap, DoRothEA confidence D]

Target: PIK3C2A
Identifier: O00443
Protein name: Phosphatidylinositol 4-phosphate 3-kinase C2 domain-containing subunit alpha